MapMan bin: Solute transport > carrier-mediated transport > DMT superfamily > NST-TPT group > nucleotide sugar transporter (UTR6)
Species: Lonicera japonica
Database: MapMan bin assignment (PLAZA 5.0)
Identifier: 24.2.1.1.6
Parent bin: Solute transport > carrier-mediated transport > DMT superfamily > NST-TPT group

Genes assigned to this bin (2):
- Lj6C60G7
- Lj3A231G6
